Pathway: Cyanoamino acid metabolism - Marinilactibacillus sp. 15R
KEGG pathway marr00460
Organism: Marinilactibacillus sp. 15R (Prokaryotes > Bacteria > Bacilli > Marinilactibacillus)
Derived from the reference map by orthology, which does not show that the pathway is active here.
Class: Metabolism > Metabolism of other amino acids

## Reactions
L-Asparagine => L-Aspartate. L-Asparagine + H2O <=> L-Aspartate + Ammonia (R00485, EC 3.5.1.1). Catalysed by L-asparaginase: BKP56_05115.
3-Cyano-L-alanine => gamma-Glutamyl-beta-cyanoalanine. 3-Cyano-L-alanine + L-Glutamate <=> gamma-Glutamyl-beta-cyanoalanine + H2O (R03970, EC 2.3.2.2). Catalysed by gamma-glutamyltranspeptidase / glutathione hydrolase: BKP56_05995.
3-Aminopropiononitrile => gamma-Glutamyl-beta-aminopropiononitrile. 3-Aminopropiononitrile + L-Glutamate <=> gamma-Glutamyl-beta-aminopropiononitrile + H2O (R03971, EC 2.3.2.2). Catalysed by gamma-glutamyltranspeptidase / glutathione hydrolase: BKP56_05995.
Dhurrin => (S)-4-Hydroxymandelonitrile. Dhurrin + H2O <=> (S)-4-Hydroxymandelonitrile + beta-D-Glucose (R10035, EC 3.2.1.21). Catalysed by beta-glucosidase: BKP56_11810.
Glycine <=> L-Serine. 5,10-Methylenetetrahydrofolate + Glycine + H2O <=> Tetrahydrofolate + L-Serine (R00945, EC 2.1.2.1). Catalysed by glycine hydroxymethyltransferase: glyA (BKP56_05205).
Prunasin => Mandelonitrile. Prunasin + H2O <=> Mandelonitrile + D-Glucose (R02558, EC 3.2.1.21). Catalysed by beta-glucosidase: BKP56_11810.
Amygdalin => Prunasin. Prunasin + D-Glucose <=> Amygdalin + H2O (R02985, EC 3.2.1.21). Catalysed by beta-glucosidase: BKP56_11810.
Lotaustralin => (2R)-2-Hydroxy-2-methylbutanenitrile. Lotaustralin + H2O <=> (2R)-2-Hydroxy-2-methylbutanenitrile + beta-D-Glucose (R10039, EC 3.2.1.21). Catalysed by beta-glucosidase: BKP56_11810.
Linamarin => Acetone cyanohydrin. Linamarin + H2O <=> Acetone cyanohydrin + beta-D-Glucose (R10040, EC 3.2.1.21). Catalysed by beta-glucosidase: BKP56_11810.
